Pathway: Necroptosis - Nestor notabilis (Kea)
KEGG pathway nnt04217
Organism: Nestor notabilis (Kea) (Eukaryotes > Animals > Birds > Psittaciformes)
The steps and any description are KEGG's general ones. This genome's genes are matched to them by orthology.
Class: Cellular Processes > Cell growth and death

Necroptosis is a programmed form of necrosis. It can be initiated by different stimuli, such as tumor necrosis factor (TNF), TNF-related apoptosis-inducing ligand (TRAIL), Fas ligand (FasL), interferon (IFN), LPS, viral DNA or RNA, DNA-damage agent and requires the kinase activity of receptor-interacting protein 1 (RIPK1) and RIPK3. Its execution involves ROS generation, calcium overload, the opening of the mitochondrial permeability transition pore, mitochondrial fission, inflammatory response and chromatinolysis. Necroptosis participates in many pathogenesis of diseases, including neurological diseases, retinal disorders, acute kidney injury, inflammatory diseases and microbial infections.

Interactions and regulation (reference wiring, genes placed by orthology)
  Key: -> activation, -| inhibition, => induced expression, =| repressed expression, --- binding, -+- dissociation, ..> indirect effect, -/- lost interaction, ... state change.
  CYBB -> CAMK2D/104402169 [CAMK2]/104412815 [CAMK2]
  CAMK2D/104402169 [CAMK2]/104412815 [CAMK2] -> the complex of 104400788 [SLC25A4S]/104401806 [SLC25A4S]/104403251 [SLC25A4S] + VDAC1/VDAC2/VDAC3 + PPID (indirect effect)
  104401498 [TNFRSF1A] -> TRADD
  TRADD --- TRAF2/TRAF5; RIPK1
  TRAF2/TRAF5 --- 104406446 [BIRC2_3]/104409037 [XIAP]
  104406446 [BIRC2_3]/104409037 [XIAP] -| RIPK1 (ubiquitination)
  SPATA2/104411265 [SPATA2] -> CYLD/104401853 [CYLD]
  CYLD/104401853 [CYLD] -> RIPK1
  FADD --- CASP8/104406622 [CASP8]
  CASP8/104406622 [CASP8] -| CYLD/104401853 [CYLD]; RIPK1
  CFLAR -| CASP8/104406622 [CASP8]
  the complex of VDAC1/VDAC2/VDAC3 + PPID --- 104400788 [SLC25A4S]/104401806 [SLC25A4S]/104403251 [SLC25A4S]
  FASLG/104406980 [TNFSF6] -> FAS
  IFNG/104411022 [IFNA]/104400091 [IFNB] -> IFNAR1 group (IFNAR1, IFNAR2, IFNGR1, IFNGR2)
  IFNAR1 group -> JAK1/JAK3/TYK2
  JAK1/JAK3/TYK2 -> STAT1/STAT4
  STAT1/STAT4 => EIF2AK2; RIPK1
  RIPK1 -| 104400788 [SLC25A4S]/104401806 [SLC25A4S]/104403251 [SLC25A4S] (indirect effect)
  EIF2AK2 -> RIPK1
  SQSTM1 -> RIPK1
  HSP90AA1/104403625 [HSP90A] -> RIPK1
  Calcium cation -> PLA2G4F group (PLA2G4F, PLA2G4A, 104400190 [PLA2G4], 104401234 [PLA2G4], 104406443 [PLA2G4], 104406772 [PLA2G4], 104406773 [PLA2G4], 104408796 [PLA2G4], 104408827 [PLA2G4]); 104408211 [CAPN1]/104413019 [CAPN1]/104408713 [CAPN2]
  MAPK8/MAPK10/MAPK9 -| 104405858 [FTH1] (indirect effect)
  PARP1 -> Calcium cation
  104408211 [CAPN1]/104413019 [CAPN1]/104408713 [CAPN2] -> BID
  TLR3 -> TICAM1
  HSP90AA1/104403625 [HSP90A] -> MLKL
  MLKL -> PGAM5
  PGAM5 -> DNM1L (dephosphorylation)
  104401075 [H2A] group (104401075 [H2A], 104401291 [H2A], 104405966 [H2A], 104408773 [H2A], 104413151 [H2A], 104413152 [H2A]) --- the complex of AIFM1 + 104407029 [PPIA]
  CHMP2B group (CHMP2B, CHMP3, CHMP4B, CHMP4C, CHMP6, CHMP1A, CHMP1B, CHMP5, CHMP7, 104401000 [VPS4], 104401224 [VPS4]) --- MLKL
  MLKL -> TRPM7
  104399235 [CASP1] -> 104403914 [IL1B]

Genes
  104401498: LOW QUALITY PROTEIN: tumor necrosis factor receptor superfamily member 1A-like [K03158]
  TRADD (104410165): tumor necrosis factor receptor type 1-associated DEATH domain protein [K03171]
  TRAF2 (104402074): LOW QUALITY PROTEIN: TNF receptor-associated factor 2 [K03173; EC 2.3.2.27]
  TRAF5 (104413671): TNF receptor-associated factor 5 [K09849]
  RIPK1 (104411630): receptor-interacting serine/threonine-protein kinase 1 [K02861; EC 2.7.11.1]
  104406446: inhibitor of apoptosis protein-like [K16060]
  104409037: E3 ubiquitin-protein ligase XIAP-like [K04725; EC 2.3.2.27]
  SPATA2 (104410127): spermatogenesis-associated protein 2 [K17595]
  104411265: uncharacterized protein LOC104411265 [K17595]
  104401853: ubiquitin carboxyl-terminal hydrolase CYLD-like [K08601; EC 3.4.19.12]
  CYLD (104412827): ubiquitin carboxyl-terminal hydrolase CYLD [K08601; EC 3.4.19.12]
  FADD (104399843): FAS-associated death domain protein [K02373]
  104406622: caspase-8-like [K04398; EC 3.4.22.61]
  CASP8 (104409396): caspase-8 [K04398; EC 3.4.22.61]
  CFLAR (104402968): CASP8 and FADD-like apoptosis regulator [K04724]
  CYBB (104404248): cytochrome b-245 heavy chain [K21421; EC 1.-.-.-]
  104402169: calcium/calmodulin-dependent protein kinase type II subunit alpha [K04515; EC 2.7.11.17]
  CAMK2D (104403481): calcium/calmodulin-dependent protein kinase type II subunit delta [K04515; EC 2.7.11.17]
  104412815: calcium/calmodulin-dependent protein kinase type II subunit gamma-like [K04515; EC 2.7.11.17]
  104400788: ADP/ATP translocase 2 [K05863]
  104401806: ADP/ATP translocase 1-like [K05863]
  104403251: ADP/ATP translocase 3-like [K05863]
  PPID (104402856): peptidyl-prolyl cis-trans isomerase D [K05864; EC 5.2.1.8]
  VDAC1 (104400318): voltage-dependent anion-selective channel protein 1 [K05862]
  VDAC2 (104411577): voltage-dependent anion-selective channel protein 2 isoform X1 [K15040]
  VDAC3 (104400836): voltage-dependent anion-selective channel protein 3 isoform X1 [K15041]
  104405210: glutamate dehydrogenase 1, mitochondrial [K00261; EC 1.4.1.3]
  GLUL (104406935): glutamine synthetase [K01915; EC 6.3.1.2]
  104413085: glutamine synthetase [K01915; EC 6.3.1.2]
  104403506: LOW QUALITY PROTEIN: glycogen phosphorylase, liver form-like [K00688; EC 2.4.1.1]
  PYGB (104403729): glycogen phosphorylase, brain form [K00688; EC 2.4.1.1]
  MAPK8 (104402014): mitogen-activated protein kinase 8 isoform X1 [K04440; EC 2.7.11.24]
  MAPK10 (104406818): mitogen-activated protein kinase 10 isoform X1 [K04440; EC 2.7.11.24]
  MAPK9 (104408146): mitogen-activated protein kinase 9 isoform X1 [K04440; EC 2.7.11.24]
  104405858: ferritin heavy chain [K00522; EC 1.16.3.1]
  104400190: cytosolic phospholipase A2 epsilon-like [K16342; EC 3.1.1.4]
  104401234: cytosolic phospholipase A2 epsilon-like [K16342; EC 3.1.1.4]
  104406443: cytosolic phospholipase A2 epsilon-like [K16342; EC 3.1.1.4]
  104406772: cytosolic phospholipase A2 epsilon-like [K16342; EC 3.1.1.4]
  104406773: cytosolic phospholipase A2 epsilon-like [K16342; EC 3.1.1.4]
  PLA2G4F (104408794): cytosolic phospholipase A2 zeta [K16342; EC 3.1.1.4]
  104408796: LOW QUALITY PROTEIN: cytosolic phospholipase A2 epsilon-like [K16342; EC 3.1.1.4]
  104408827: cytosolic phospholipase A2 beta-like [K16342; EC 3.1.1.4]
  PLA2G4A (104410211): cytosolic phospholipase A2 [K16342; EC 3.1.1.4]
  104408211: calpain-1 catalytic subunit [K01367; EC 3.4.22.52]
  104413019: LOW QUALITY PROTEIN: calpain-1 catalytic subunit-like [K01367; EC 3.4.22.52]
  104408713: LOW QUALITY PROTEIN: calpain-2 catalytic subunit-like [K03853; EC 3.4.22.53]
  MLKL (104401394): LOW QUALITY PROTEIN: mixed lineage kinase domain-like protein [K08849; EC 2.7.11.1]
  PGAM5 (104403022): serine/threonine-protein phosphatase PGAM5, mitochondrial [K15637; EC 3.1.3.16]
  DNM1L (104411456): dynamin-1-like protein [K17065; EC 3.6.5.5]
  104399235: caspase-1-like [K01370; EC 3.4.22.36]
  104403914: interleukin-1 receptor antagonist protein-like [K04519]
  CHMP2B (104412016): charged multivesicular body protein 2b [K12192]
  CHMP3 (104402088): charged multivesicular body protein 3 [K12193]
  CHMP4B (104405647): charged multivesicular body protein 4b [K12194]
  CHMP4C (104400754): charged multivesicular body protein 4c [K24782]
  CHMP6 (104405646): charged multivesicular body protein 6 [K12195]
  104401000: vacuolar protein sorting-associated protein 4A [K12196]
  104401224: vacuolar protein sorting-associated protein 4B [K12196]
  CHMP1A (104404909): charged multivesicular body protein 1a [K12197]
  CHMP1B (104406978): charged multivesicular body protein 1b [K12197]
  CHMP5 (104400418): charged multivesicular body protein 5 [K12198]
  CHMP7 (104400197): charged multivesicular body protein 7 [K15053]
  TRPM7 (104404698): transient receptor potential cation channel subfamily M member 7 [K04982; EC 2.7.11.1]
  HMGB1 (104408287): high mobility group protein B1 [K10802]
  104408595: LOW QUALITY PROTEIN: tumor necrosis factor ligand superfamily member 10-like [K04721]
  104406980: tumor necrosis factor ligand superfamily member 6-like [K04389]
  FASLG (104407830): tumor necrosis factor ligand superfamily member 6 [K04389]
  FAS (104413443): LOW QUALITY PROTEIN: tumor necrosis factor receptor superfamily member 6 [K04390]
  104411022: interferon beta-like [K05414]
  104400091: interferon-like [K05415]
  IFNG (104405137): interferon gamma [K04687]
  IFNAR1 (104409213): interferon alpha/beta receptor 1 [K05130]
  IFNAR2 (104407035): interferon alpha/beta receptor 2 [K05131]
  IFNGR1 (104402682): LOW QUALITY PROTEIN: interferon gamma receptor 1 [K05132]
  IFNGR2 (104403388): interferon gamma receptor 2 [K05133]
  JAK1 (104411815): tyrosine-protein kinase JAK1 isoform X1 [K11217; EC 2.7.10.2]
  JAK3 (104404157): tyrosine-protein kinase JAK3 [K11218; EC 2.7.10.2]
  TYK2 (104404294): non-receptor tyrosine-protein kinase TYK2 [K11219; EC 2.7.10.2]
  STAT1 (104413420): signal transducer and activator of transcription 1-alpha/beta isoform X1 [K11220]
  STAT4 (104399491): signal transducer and activator of transcription 4 [K11222]
  EIF2AK2 (104408561): interferon-induced, double-stranded RNA-activated protein kinase [K16195; EC 2.7.11.1]
  TLR4 (104405963): toll-like receptor 4 [K10160]
  TICAM1 (104400449): LOW QUALITY PROTEIN: TIR domain-containing adapter molecule 1 [K05842]
  TLR3 (104405199): toll-like receptor 3 [K05401]
  SQSTM1 (104403602): sequestosome-1 isoform X1 [K14381]
  104403625: heat shock protein HSP 90-beta [K04079]
  HSP90AA1 (104411563): heat shock protein HSP 90-alpha [K04079]
  TNFAIP3 (104406958): tumor necrosis factor alpha-induced protein 3 [K11859; EC 3.4.19.12]
  PARP1 (104401823): poly [ADP-ribose] polymerase 1 [K24070; EC 2.4.2.30]
  BID (104405887): BH3-interacting domain death agonist [K04726]
  AIFM1 (104413012): apoptosis-inducing factor 1, mitochondrial [K04727; EC 1.-.-.-]
  104401075: histone H2A.Z [K11251]
  104401291: LOW QUALITY PROTEIN: histone H2A.J-like [K11251]
  104405966: LOW QUALITY PROTEIN: core histone macro-H2A.2 [K11251]
  104408773: core histone macro-H2A.1 isoform X1 [K11251]
  104413151: histone H2A-beta, sperm-like [K11251]
  104413152: histone H2A.2-like [K11251]
  104407029: peptidyl-prolyl cis-trans isomerase A [K03767; EC 5.2.1.8]
  BCL2 (104401803): apoptosis regulator Bcl-2 [K02161]
